EMBL GEMs Thermodesulfobacterium hveragerdense DSM 12571: Methionine Metabolism
Organism: Thermodesulfobacterium hveragerdense DSM 12571
6 reactions and 5 genes.
The model file names no subsystems; reactions are grouped by the subsystem or pathway that their identifiers have in BiGG, VMH, KEGG or MetaCyc, so a group may be only a fragment of its pathway.

1. Homoserine O trans acetylase, EC 2.3.1.31
   Acetyl-CoA + L-Homoserine <-> CoA + O Acetyl L homoserine  (cytosol)
   Genes: WP_051173307.1

2. O acetylhomoserine  thiol  lyase, EC 2.5.1.49
   Hydrogen sulfide + O Acetyl L homoserine -> Acetate + H+ + L-Homocysteine  (cytosol)

3. Adenosylhomocysteinase, EC 3.3.1.1
   S-Adenosyl-L-homocysteine + H2O <-> Adenosine + L-Homocysteine  (cytosol)
   Genes: WP_028840883.1

4. Methionine synthase, EC 2.1.1.13
   5-Methyltetrahydrofolate + L-Homocysteine -> H+ + L-Methionine + 5,6,7,8-Tetrahydrofolate  (cytosol)
   Genes: WP_028841441.1 or WP_038041191.1

5. Methionine adenosyltransferase, EC 2.5.1.6
   ATP + H2O + L-Methionine -> S-Adenosyl-L-methionine + Phosphate + Diphosphate  (cytosol)
   Genes: WP_028840884.1

6. Cytosine 5 methyltransferase, EC 2.1.1.37
   S-Adenosyl-L-methionine + Cytosine <-> S-Adenosyl-L-homocysteine + H+ + 5-Methylcytosine  (cytosol)

Genes: WP_028840883.1, WP_051173307.1, WP_028840884.1, WP_028841441.1, WP_038041191.1